One subsystem of EMBL GEMs Streptomyces autolyticus CGMCC0516, a genome-scale metabolic model of Streptomyces autolyticus CGMCC0516: 3 reactions and 5 genes.
The model file names no subsystems; reactions are grouped by the subsystem or pathway that their identifiers have in BiGG, VMH, KEGG or MetaCyc, so a group may be only a fragment of its pathway.

- D-Glyceraldehyde + H+ + NADPH -> Glycerol + NADP+ in the cytosol. Alcohol dehydrogenase  glycerol  NADP (EC 1.1.1.72), encoded by WP_079256124.1.
- ATP + Dihydroxyacetone -> ADP + Dihydroxyacetone phosphate + H+ in the cytosol. Dihydroxyacetone kinase (EC 2.7.1.29), encoded by WP_069869806.1.
- D-Glyceraldehyde + H2O + NAD+ -> (R)-Glycerate + 2 H+ + NADH in the cytosol. D-Glyceraldehyde dehydrogenase (EC 1.2.1.3), encoded by WP_069860517.1 or WP_069860907.1 or WP_079259692.1.

Genes: WP_079256124.1, WP_069869806.1, WP_069860517.1, WP_069860907.1, WP_079259692.1

Subsystem: Glycerolipid metabolism